A KEGG organism pathway
Organism: Halichoeres trimaculatus (threespot wrasse) (Eukaryotes > Animals > Fishes > other Teleostei)
Derived from the reference map by orthology, which does not show that the pathway is active here.
Only part of this genome's gene assignments is listed here.

## Reaction sequence 1
1) Pantothenate => D-4'-Phosphopantothenate. ATP + Pantothenate <=> ADP + D-4'-Phosphopantothenate (R03018, EC 2.7.1.33). Catalysed by type II pantothenate kinase: pank1a (141794961), pank2 (141806175).
2) D-4'-Phosphopantothenate => (R)-4'-Phosphopantothenoyl-L-cysteine. ATP + D-4'-Phosphopantothenate + L-Cysteine <=> AMP + Diphosphate + (R)-4'-Phosphopantothenoyl-L-cysteine (R04230, EC 6.3.2.51). Catalysed by phosphopantothenate---cysteine ligase (ATP): ppcs (141796828).
3) (R)-4'-Phosphopantothenoyl-L-cysteine => Pantetheine 4'-phosphate. (R)-4'-Phosphopantothenoyl-L-cysteine <=> Pantetheine 4'-phosphate + CO2 (R03269, EC 4.1.1.36). Catalysed by phosphopantothenoylcysteine decarboxylase: ppcdc (141796436).
4) Pantetheine 4'-phosphate <=> Dephospho-CoA. ATP + Pantetheine 4'-phosphate <=> Diphosphate + Dephospho-CoA (R03035, EC 2.7.7.3). Catalysed by phosphopantetheine adenylyltransferase / dephospho-CoA kinase: coasy (141785656).
5) Dephospho-CoA => CoA. ATP + Dephospho-CoA <=> ADP + CoA (R00130, EC 2.7.1.24). Catalysed by dephospho-CoA kinase: dcakd (141785116); phosphopantetheine adenylyltransferase / dephospho-CoA kinase: coasy.

## Reaction sequence 2
1) Uracil <=> 5,6-Dihydrouracil. 5,6-Dihydrouracil + NADP+ <=> Uracil + NADPH + H+ (R00978, EC 1.3.1.2). Catalysed by dihydropyrimidine dehydrogenase (NADP+): dpydb (141804931).
2) 5,6-Dihydrouracil => 3-Ureidopropionate. 5,6-Dihydrouracil + H2O <=> 3-Ureidopropionate (R02269, EC 3.5.2.2). Catalysed by dihydropyrimidinase: dpys (141800674).
3) 3-Ureidopropionate => beta-Alanine. 3-Ureidopropionate + H2O <=> beta-Alanine + CO2 + Ammonia (R00905, EC 3.5.1.6). Catalysed by beta-ureidopropionase: upb1 (141790674).
4) New starting compound: Thymine => (R)-5,6-Dihydrothymine. (R)-5,6-Dihydrothymine + NADP+ <=> Thymine + NADPH + H+ (R01415, EC 1.3.1.2). Catalysed by dihydropyrimidine dehydrogenase (NADP+): dpydb.
5) (R)-5,6-Dihydrothymine => (R)-3-Ureidoisobutyrate. (R)-5,6-Dihydrothymine + H2O <=> (R)-3-Ureidoisobutyrate (R03055, EC 3.5.2.2). Catalysed by dihydropyrimidinase: dpys.
6) (R)-3-Ureidoisobutyrate => (R)-3-Amino-2-methylpropanoate. (R)-3-Ureidoisobutyrate + H2O <=> (R)-3-Amino-2-methylpropanoate + CO2 + Ammonia (R04666, EC 3.5.1.6). Catalysed by beta-ureidopropionase: upb1.

## Further reactions
* L-Valine <=> 3-Methyl-2-oxobutanoic acid. L-Valine + 2-Oxoglutarate <=> 3-Methyl-2-oxobutanoic acid + L-Glutamate (R01214, EC 2.6.1.42). Catalysed by branched-chain amino acid aminotransferase: bcat2 (141810039), bcat1 (141810588).
* Pantetheine 4'-phosphate <=> Dephospho-CoA. Dephospho-CoA + H2O <=> Pantetheine 4'-phosphate + AMP (R03036, EC 3.6.1.9). Catalysed by ectonucleotide pyrophosphatase/phosphodiesterase family member 1/3: enpp1 (141802250), 141802688.
* CoA + Apo-[acyl-carrier protein] => Acyl-carrier protein + Adenosine 3',5'-bisphosphate. CoA + Apo-[acyl-carrier protein] <=> Adenosine 3',5'-bisphosphate + Acyl-carrier protein (R01625, EC 2.7.8.-). Catalysed by 4'-phosphopantetheinyl transferase: aasdhppt (141798454).
* Pantetheine => Pantetheine 4'-phosphate. ATP + Pantetheine <=> ADP + Pantetheine 4'-phosphate (R02971, EC 2.7.1.33). Catalysed by type II pantothenate kinase: pank1a, pank2.
* N-((R)-Pantothenoyl)-L-cysteine => (R)-4'-Phosphopantothenoyl-L-cysteine. ATP + N-((R)-Pantothenoyl)-L-cysteine <=> ADP + (R)-4'-Phosphopantothenoyl-L-cysteine (R04391, EC 2.7.1.33). Catalysed by type II pantothenate kinase: pank1a, pank2.

Name of this pathway: Pantothenate and CoA biosynthesis - Halichoeres trimaculatus (threespot wrasse)
KEGG pathway htc00770
Class: Metabolism > Metabolism of cofactors and vitamins

## Modules complete in this genome
* Pyrimidine degradation, uracil => beta-alanine, thymine => 3-aminoisobutanoate (M00046)
* Coenzyme A biosynthesis, pantothenate => CoA (M00120)
